One subsystem of 16bestgem Heterosigma akashiwo, a genome-scale metabolic model of Heterosigma akashiwo: 10 reactions and 46 genes.

1. 2-Phospho-D-glycerate hydro-lyase
   2-phospho-D-glycerate <=> phosphoenolpyruvate + H2O  (cytosol)
   Genes: (H_akashiwo_Contig631_10_1 and H_akashiwo_Contig569_16_1) or (H_akashiwo_Contig18_70_1) or (H_akashiwo_Contig631_10_1 and H_akashiwo_Contig569_16_1 and H_akashiwo_Contig755_15_1) or (H_akashiwo_Contig792_3_1) or (H_akashiwo_Contig53_22_1)

2. ATP:pyruvate O2-phosphotransferase
   H+ + phosphoenolpyruvate + ADP => pyruvate + ATP  (cytosol)
   Genes: (H_akashiwo_Contig71_27_1) or (H_akashiwo_Contig694_24_1) or (H_akashiwo_Contig61_38_1) or (H_akashiwo_Contig900_10_1)

3. phosphoglycerate mutase
   2-phospho-D-glycerate <=> 3-phospho-D-glycerate  (cytosol)
   Genes: (H_akashiwo_Contig244_6_1) or (H_akashiwo_Contig732_4_1 and H_akashiwo_Contig2_3_2 and H_akashiwo_Contig9_42_1) or (H_akashiwo_Contig466_17_1 and H_akashiwo_Contig206_12_1 and H_akashiwo_Contig18_72_1) or (H_akashiwo_Contig2_192_1) or (H_akashiwo_Contig305_1_1 and H_akashiwo_Contig305_2_1) or (H_akashiwo_Contig2062_4_1 and H_akashiwo_Contig1629_12_1 and H_akashiwo_Contig1629_13_1 and H_akashiwo_Contig2_192_1) or (H_akashiwo_Contig1873_3_1) or (H_akashiwo_Contig406_8_1)

4. Sedoheptulose-7-phosphate:D-glyceraldehyde-3-phosphate
   D-sedoheptulose 7-phosphate + D-glyceraldehyde 3-phosphate <=> D-ribose 5-phosphate + D-xylulose 5-phosphate  (cytosol)
   Genes: (H_akashiwo_Contig587_3_1) or (H_akashiwo_Contig897_10_1 and H_akashiwo_Contig164_3_1) or (H_akashiwo_Contig587_3_1 and H_akashiwo_Contig39_29_2) or (H_akashiwo_Contig3115_3_1)

5. D-Ribose-5-phosphate ketol-isomerase
   D-ribose 5-phosphate <=> D-ribulose 5-phosphate  (cytosol)
   Genes: (H_akashiwo_Contig1116_5_1) or (H_akashiwo_Contig607_6_1 and H_akashiwo_Contig749_12_1) or (H_akashiwo_Contig850_8_1 and H_akashiwo_Contig1116_5_1 and H_akashiwo_Contig538_5_2 and H_akashiwo_Contig1116_5_2) or (H_akashiwo_Contig538_5_2 and H_akashiwo_Contig850_8_1 and H_akashiwo_Contig1116_5_2) or (H_akashiwo_Contig349_19_1)

6. ATP:D-ribulose-5-phosphate 1-phosphotransferase
   D-ribulose 5-phosphate + ATP <=> H+ + D-ribulose-1,5-bisphosphate + ADP  (cytosol)
   Genes: H_akashiwo_Contig235_23_1

7. D-Ribulose 1,5-bisphosphate carboxy-lyase (dimerizing)
   D-ribulose-1,5-bisphosphate + CO2 + H2O => 2 3-phospho-D-glycerate + 2 H+  (cytosol)
   Genes: (H_akashiwo_Contig8_76_2) or (H_akashiwo_Contig8_133_1 and H_akashiwo_Contig1076_8_1) or (H_akashiwo_Contig10_62_1) or (H_akashiwo_Contig1018_4_1)

8. D-Ribulose-5-phosphate 3-epimerase
   D-ribulose 5-phosphate <=> D-xylulose 5-phosphate  (cytosol)
   Genes: (H_akashiwo_Contig1822_4_1) or (H_akashiwo_Contig789_6_1)

9. D-Fructose 6-phosphate:D-glyceraldehyde-3-phosphate glycolaldehyde transferase
   D-erythrose 4-phosphate + D-xylulose 5-phosphate <=> β-D-fructofuranose 6-phosphate + D-glyceraldehyde 3-phosphate  (cytosol)
   Genes: (H_akashiwo_Contig897_10_1 and H_akashiwo_Contig164_3_1) or (H_akashiwo_Contig587_3_1) or (H_akashiwo_Contig587_3_1 and H_akashiwo_Contig39_29_2) or (H_akashiwo_Contig3115_3_1)

10. Sedoheptulose-7-phosphate:D-glyceraldehyde-3-phosphate
   D-sedoheptulose 7-phosphate + D-glyceraldehyde 3-phosphate <=> β-D-fructofuranose 6-phosphate + D-erythrose 4-phosphate  (cytosol)
   Genes: H_akashiwo_Contig9_43_1

Subsystem: Rubisco shunt